L-valine biosynthesis in Nocardioides cavernae

Class: Amino-acid biosynthesis. Proteins placed by automatic annotation (unreviewed entries).

Sub-pathway: L-valine from pyruvate
Step 1 of 4: acetolactate synthase (EC 2.2.1.6). Genes: F4692_000151 (A0A7Y9GZ78), F4692_000152 (A0A7Y9GZB2)
  2 pyruvate + H(+) = (2S)-2-acetolactate + CO2 [RHEA:25249]
Step 2 of 4: ketol-acid reductoisomerase (NADP(+)) (EC 1.1.1.86); ketol-acid reductoisomerase [NAD(P)(+)] (EC 1.1.1.383). Genes: ilvC (F4692_000150, A0A7Y9GZ65)
  (2R)-2,3-dihydroxy-3-methylbutanoate + NADP(+) = (2S)-2-acetolactate + NADPH + H(+) [RHEA:22068]
  (2R,3R)-2,3-dihydroxy-3-methylpentanoate + NADP(+) = (S)-2-ethyl-2-hydroxy-3-oxobutanoate + NADPH + H(+) [RHEA:13493]
Step 3 of 4: dihydroxy-acid dehydratase (EC 4.2.1.9). Genes: ilvD (F4692_000164, A0A7Y9GZ86)
  (2R)-2,3-dihydroxy-3-methylbutanoate = 3-methyl-2-oxobutanoate + H2O [RHEA:24809]
  (2R,3R)-2,3-dihydroxy-3-methylpentanoate = (S)-3-methyl-2-oxopentanoate + H2O [RHEA:27694]
Step 4 of 4: branched-chain-amino-acid transaminase (EC 2.6.1.42). Genes: F4692_000130 (A0A7Y9GZR9)
  L-isoleucine + 2-oxoglutarate = (S)-3-methyl-2-oxopentanoate + L-glutamate [RHEA:24801]
  L-valine + 2-oxoglutarate = 3-methyl-2-oxobutanoate + L-glutamate [RHEA:24813]
  L-leucine + 2-oxoglutarate = 4-methyl-2-oxopentanoate + L-glutamate [RHEA:18321]
